Organism: Enterococcus canintestini. Proteins placed by automatic annotation (unreviewed entries).

Member: beta-ketoacyl-[acyl-carrier-protein] synthase III (EC 2.3.1.180). Genes: fabH (AKL21_08340, A0A267HQT0)
  malonyl-[ACP] + acetyl-CoA + H(+) = 3-oxobutanoyl-[ACP] + CO2 + CoA [RHEA:12080]
Member: 3-oxoacyl-[acyl-carrier-protein] reductase (EC 1.1.1.100). Genes: AKL21_08325 (A0A1L8R6L2)
  a (3R)-hydroxyacyl-[ACP] + NADP(+) = a 3-oxoacyl-[ACP] + NADPH + H(+) [RHEA:17397]
Member: beta-ketoacyl-[acyl-carrier-protein] synthase I (EC 2.3.1.41); beta-ketoacyl-[acyl-carrier-protein] synthase II (EC 2.3.1.179). Genes: AKL21_08320 (A0A1L8R6N5)
  a fatty acyl-[ACP] + malonyl-[ACP] + H(+) = a 3-oxoacyl-[ACP] + holo-[ACP] + CO2 [RHEA:22836]
  (9Z)-hexadecenoyl-[ACP] + malonyl-[ACP] + H(+) = 3-oxo-(11Z)-octadecenoyl-[ACP] + holo-[ACP] + CO2 [RHEA:55040]
Other members. Genes: acpP (AKL21_08335, A0A1L8R6I8), acpP (AKL21_06585, A0A1L8R801), AKL21_08315 (A0A267HS71)

Pathway: fatty acid biosynthesis (lipid metabolism) in Enterococcus canintestini.
